Organism: Malus domestica
Source: MapMan bin assignment (PLAZA 5.0)

Genes assigned to this bin (4):
MD03G1152000, MD03G1152100, MD11G1172400, MD12G1034100

MapMan bin: RNA processing > RNA surveillance > mRNA deadenylation-dependent decay > mRNA deadenylation > CCR4-NOT complex > deadenylase component CAF1
Identifier: 16.4.2.1.2.2
Parent bin: RNA processing > RNA surveillance > mRNA deadenylation-dependent decay > mRNA deadenylation > CCR4-NOT complex
